Organism: Acidiplasma sp., genome GCF_031201125.1 (Thermoplasmatota); 2 of 3 orthologous groups of one pathway present.

- LipA, Lipoate synthase (COG0320; EC 2.8.1.8): RE470_RS05110 (WP_052656810.1, 289 aa)
  [[Fe-S] cluster scaffold protein carrying a second [4Fe-4S](2+) cluster] + N(6)-octanoyl-L-lysyl-[protein] + 2 oxidized [2Fe-2S]-[ferredoxin] + 2 S-adenosyl-L-methionine + 4 H(+) = [[Fe-S] cluster scaffold protein] + N(6)-[(R)-dihydrolipoyl]-L-lysyl-[protein] + 4 Fe(3+) + 2 hydrogen sulfide + 2 5'-deoxyadenosine + 2 L-methionine + 2 reduced [2Fe-2S]-[ferredoxin]
- LipB, Lipoate-protein ligase B (COG0321; EC 2.3.1.181): RE470_RS05135 (WP_231563435.1, 212 aa), RE470_RS07675 (WP_048101533.1, 212 aa)
  octanoyl-[ACP] + L-lysyl-[protein] = N(6)-octanoyl-L-lysyl-[protein] + holo-[ACP] + H(+)
Not found in this genome: LplA (COG0095)

Pathway or system: Lipoate biosynthesis.
